A KEGG organism pathway
Organism: Nitrosococcus watsonii (Prokaryotes > Bacteria > other Gammaproteobacteria > Nitrosococcus)
Genes are placed on KEGG's reference pathway by orthology. The organism may not use every step.

[Reactions]
5-Oxopentanoate <=> Glutarate. 5-Oxopentanoate + NAD+ + H2O <=> Glutarate + NADH + H+ (R02401, EC 1.2.1.20). Catalysed by succinate-semialdehyde dehydrogenase / glutarate-semialdehyde dehydrogenase: Nwat_2721.
Crotonoyl-CoA => (S)-3-Hydroxybutanoyl-CoA. (S)-3-Hydroxybutanoyl-CoA <=> Crotonoyl-CoA + H2O (R03026, EC 4.2.1.17). Catalysed by 3-hydroxyacyl-CoA dehydrogenase / enoyl-CoA hydratase / 3-hydroxybutyryl-CoA epimerase: Nwat_1383, Nwat_2284.
(S)-3-Hydroxybutanoyl-CoA <=> Acetoacetyl-CoA. (S)-3-Hydroxybutanoyl-CoA + NAD+ <=> Acetoacetyl-CoA + NADH + H+ (R01975, EC 1.1.1.35). Catalysed by 3-hydroxyacyl-CoA dehydrogenase / enoyl-CoA hydratase / 3-hydroxybutyryl-CoA epimerase: Nwat_1383, Nwat_2284.
Acetoacetyl-CoA => Acetyl-CoA. 2 Acetyl-CoA <=> CoA + Acetoacetyl-CoA (R00238, EC 2.3.1.9). Catalysed by acetyl-CoA C-acetyltransferase: Nwat_2283.
[Dihydrolipoyllysine-residue succinyltransferase] S-glutaryldihydrolipoyllysine => Glutaryl-CoA. Glutaryl-CoA + Enzyme N6-(dihydrolipoyl)lysine <=> CoA + [Dihydrolipoyllysine-residue succinyltransferase] S-glutaryldihydrolipoyllysine (R02571, EC 2.3.1.61). Catalysed by 2-oxoglutarate dehydrogenase E2 component (dihydrolipoamide succinyltransferase): Nwat_0096.
Enzyme N6-(dihydrolipoyl)lysine => Enzyme N6-(lipoyl)lysine. Enzyme N6-(dihydrolipoyl)lysine + NAD+ <=> Enzyme N6-(lipoyl)lysine + NADH + H+ (R07618, EC 1.8.1.4). Catalysed by dihydrolipoyl dehydrogenase: Nwat_0097, Nwat_0980, Nwat_1144.
D-Lysine <=> 6-Amino-2-oxohexanoate. D-Lysine + 2-Oxo acid <=> 6-Amino-2-oxohexanoate + D-Amino acid (R02851, EC 2.6.1.21). Catalysed by D-alanine transaminase: Nwat_0486.
4-Trimethylammoniobutanal => 4-Trimethylammoniobutanoate. 4-Trimethylammoniobutanal + NAD+ + H2O <=> 4-Trimethylammoniobutanoate + NADH + H+ (R03283, EC 1.2.1.3). Catalysed by aldehyde dehydrogenase (NAD+): Nwat_0513, Nwat_1262, Nwat_1444.

Name of this pathway: Lysine degradation - Nitrosococcus watsonii
KEGG pathway nwa00310
Class: Metabolism > Amino acid metabolism
